Glycine, serine and threonine metabolism in Pseudoflavonifractor sp. An184 (metagenomic species pangenome msp_0545)
Subsystem of Gut microbiome atlas model msp_0545, a genome-scale metabolic model of Pseudoflavonifractor sp. An184 (metagenomic species pangenome msp_0545). It holds 21 reactions.
The model file names no subsystems; reactions are grouped by the subsystem or pathway that their identifiers have in BiGG, VMH, KEGG or MetaCyc, so a group may be only a fragment of its pathway.

1. ATP:L-aspartate 4-phosphotransferase, EC 2.7.2.4
   ATP + L-Aspartate + H+ ⇌ ADP + 4-Phospho-L-aspartate  (cytosol)

2. L-Aspartate-4-semialdehyde:NADP+ oxidoreductase (phosphorylating), EC 1.2.1.11
   NADP + Phosphate + L-Aspartate4-semialdehyde ⇌ NADPH + 4-Phospho-L-aspartate  (cytosol)

3. L-O-Phosphoserine phosphohydrolase, EC 3.1.3.3
   H2O + phosphoserine → Phosphate + L-Serine + H+  (cytosol)

4. L-serine ammonia-lyase, EC 4.2.1.13, 4.3.1.15, 4.3.1.17, 4.3.1.19
   L-Serine → NH3 + Pyruvate  (cytosol)

5. 5,10-Methylenetetrahydrofolate:glycine hydroxymethyltransferase, EC 2.1.2.1
   H2O + Glycine + 5-10-Methylenetetrahydrofolate ⇌ L-Serine + Tetrahydrofolate  (cytosol)

6. L-Serine hydro-lyase (adding indoleglycerol-phosphate), EC 4.2.1.20
   L-Serine + Indoleglycerol phosphate → H2O + L-Tryptophan + Glyceraldehyde3-phosphate  (cytosol)

7. Sarcosine:oxygen oxidoreductase (demethylating), EC 1.5.3.1
   H2O + O2 + Sarcosine → H2O2 + Glycine + Formaldehyde  (cytosol)

8. L-Threonine acetaldehyde-lyase, EC 4.1.2.5
   Glycine + Acetaldehyde → L-Threonine  (cytosol)

9. L-threonine ammonia-lyase, EC 4.3.1.19
   L-Threonine → NH3 + 2-Oxobutyrate  (cytosol)

10. L-Cystathionine Lysteine-lyase (deaminating), EC 4.4.1.1
   H2O + Cystathionine ⇌ NH3 + L-Cysteine + 2-Oxobutyrate  (cytosol)

11. D-Glycerate:NADP+ 2-oxidoreductase, EC 1.1.1.26, 1.1.1.29, 1.1.1.81
   NADH + H+ + Hydroxypyruvate → NAD + Glycerate  (cytosol)

12. D-Glycerate:NADP+ 2-oxidoreductase, EC 1.1.1.79, 1.1.1.81
   NADPH + H+ + Hydroxypyruvate → NADP + Glycerate  (cytosol)

13. L-Threonine:NAD+ oxidoreductase, EC 1.1.1.103
   NADH + H+ + L-2-Amino-acetoacetate → NAD + L-Threonine  (cytosol)

14. ATP:L-homoserine O-phosphotransferase, EC 2.7.1.39
   ATP + L-Homoserine → ADP + O-Phospho-L-homoserine  (cytosol)

15. O-Phospho-L-homoserine phospho-lyase (adding water), EC 4.2.3.1, 4.2.99.2
   H2O + O-Phospho-L-homoserine → Phosphate + H+ + L-Threonine  (cytosol)

16. p-cumic alcohol:NAD+ oxidoreductase, EC 1.2.1.8
   H2O + NAD + Betaine aldehyde → NADH + 2 H+ + BET  (cytosol)

17. p-Cumic alcohol:NADP+ oxidoreductase, EC 1.2.1.8
   H2O + NADP + Betaine aldehyde → NADPH + 2 H+ + BET  (cytosol)

18. 3-Phosphoserine:2-oxoglutarate aminotransferase, EC 2.6.1.52
   2-Oxoglutarate + phosphoserine ⇌ L-Glutamate + 3-Phosphonooxypyruvate  (cytosol)

19. 3-Phospho-D-glycerate:NAD+ 2-oxidoreductase, EC 1.1.1.95
   NADH + H+ + 3-Phosphonooxypyruvate → NAD + 3-Phosphoglycerate  (cytosol)

20. L-Allothreonine acetaldehyde-lyase, EC 4.1.2.5
   L-Allothreonine → Glycine + Acetaldehyde  (cytosol)

21. L-2,4-diaminobutanoate carboxy-lyase, EC 4.1.1.86
   H+ + L-2,4-Diaminobutyrate → CO2 + 1,3-Propanediamine  (cytosol)